Chaetoceros_gracilis_photo (zimmermann-kogadeeva-group/Practical_Metabolic_modelling): Fatty acid degradation, mitochondria
Organism: Chaetoceros neogracilis
50 reactions and 8 genes.
The model file names no subsystems; reactions are grouped by the subsystem or pathway that their identifiers have in BiGG, VMH, KEGG or MetaCyc, so a group may be only a fragment of its pathway.

reaction | equation | compartment | EC | gene rule | PMID
ACOAOX240_x: Acyl-CoA oxidase (24:0) | FAD, oxidized + Tetracosanoyl-CoA → FADH2, reduced + (2E)-tetracosenoyl-CoA | cytosol | - | g5019_t1 | -
ECH241_2E_x: Enoyl-CoA hydratase (24:1(2E)) | H2O + (2E)-tetracosenoyl-CoA → 3-hydroxytetracosanoyl-CoA | cytosol | - | g6723_t1 | -
HADH240_x: 3-hydroxacyl-CoA dehydrogenase (24:0) | 3-hydroxytetracosanoyl-CoA + NAD+ → 3-oxo-tetracosanoyl-CoA + H+ + NADH | cytosol | - | g6723_t1 | -
KAT240_x: Beta-ketoacyl CoA thiolase (24:0) | 3-oxo-tetracosanoyl-CoA + CoA → Acetyl-CoA + Docosanoyl-CoA | cytosol | - | g1444_t1 | -
ACOAOX220_x: Acyl-CoA oxidase (22:0) | Docosanoyl-CoA + FAD, oxidized → (2E)-docosenoyl-CoA + FADH2, reduced | cytosol | - | g5019_t1 | -
ECH221_2E_x: Enoyl-CoA hydratase (22:1(2E)) | (2E)-docosenoyl-CoA + H2O → 3-hydroxydocosanoyl-CoA | cytosol | - | g6723_t1 | -
HADH220_x: 3-hydroxacyl-CoA dehydrogenase (22:0) | 3-hydroxydocosanoyl-CoA + NAD+ → 3-oxo-docosanoyl-CoA + H+ + NADH | cytosol | - | g6723_t1 | -
KAT220_x: Beta-ketoacyl CoA thiolase (22:0) | 3-oxo-docosanoyl-CoA + CoA → Acetyl-CoA + Eicosanoyl-CoA | cytosol | - | g1444_t1 | -
ACOAOX200_x: Acyl-CoA oxidase (20:0) | Eicosanoyl-CoA + FAD, oxidized → (2E)-eicosenoyl-CoA + FADH2, reduced | cytosol | - | g5019_t1 | -
ECH201_2E_x: Enoyl-CoA hydratase (20:1(2E)) | (2E)-eicosenoyl-CoA + H2O → 3-hydroxyeicosanoyl-CoA | cytosol | - | g6723_t1 | -
HADH200_x: 3-hydroxacyl-CoA dehydrogenase (20:0) | 3-hydroxyeicosanoyl-CoA + NAD+ → 3-oxo-eicosanoyl-CoA + H+ + NADH | cytosol | - | g6723_t1 | -
KAT200_x: Beta-ketoacyl CoA thiolase (20:0) | 3-oxo-eicosanoyl-CoA + CoA → Acetyl-CoA + Octadecanoyl-CoA | cytosol | - | g1444_t1 | -
ACOAOX180_x: Acyl-CoA oxidase (18:0) | FAD, oxidized + Octadecanoyl-CoA → FADH2, reduced + Trans-Octadec-2-enoyl-CoA | cytosol | - | g5019_t1 | -
ACOAOX204_5Z8Z11Z14Z_x: Acyl-CoA oxidase (20:4(5Z,8Z,11Z,14Z)) | (5Z,8Z,11Z,14Z)-eicosatetraenoyl-CoA + FAD, oxidized → (2E,5Z,8Z,11Z,14Z)-eicosapentaenoyl-CoA + FADH2, reduced | cytosol | - | g5019_t1 | -
ECH205_2E5Z8Z11Z14Z_x: Enoyl-CoA hydratase (20:5(2E,5Z,8Z,11Z,14Z)) | (2E,5Z,8Z,11Z,14Z)-eicosapentaenoyl-CoA + H2O → 3-hydroxy-(5Z,8Z,11Z,14Z)-eicosatetraenoyl-CoA | cytosol | - | g6723_t1 | -
HADH204_3H5Z8Z11Z14Z_x: 3-hydroxacyl-CoA dehydrogenase (20:4 3-hydroxy-(5Z,8Z,11Z,14Z)) | 3-hydroxy-(5Z,8Z,11Z,14Z)-eicosatetraenoyl-CoA + NAD+ → 3-oxo-(5Z,8Z,11Z,14Z)-eicosatetraenoyl-CoA + H+ + NADH | cytosol | - | g6723_t1 | -
KAT204_3OXO5Z8Z11Z14Z_x: Beta-ketoacyl CoA thiolase (20:4 3-oxo-(5Z,8Z,11Z,14Z)) | 3-oxo-(5Z,8Z,11Z,14Z)-eicosatetraenoyl-CoA + CoA → Acetyl-CoA + (3Z,6Z,9Z,12Z)-octadecatetraenoyl-CoA | cytosol | - | g1444_t1 | -
ECOAI184_3Z6Z9Z12Z_x: Delta-3(Z)-Delta-2(E)-enoyl-CoA isomerase (18:4(3Z,6Z,9Z,12Z)) | (3Z,6Z,9Z,12Z)-octadecatetraenoyl-CoA → (2E,6Z,9Z,12Z)-octadecatetraenoyl-CoA | cytosol | - | g6723_t1 | -
KAT183_3OXO6Z9Z12Z_x: Beta-ketoacyl CoA thiolase (18:3 3-oxo-(6Z,9Z,12Z)) | 3-oxo-(6Z,9Z,12Z)-octadecatrienoyl-CoA + CoA → Acetyl-CoA + (4Z,7Z,10Z)-hexadecatrienoyl-CoA | cytosol | - | g1444_t1 | -
ECH163_2E7Z10Z_x: Enoyl-CoA hydratase (16:3(2E,7Z,10Z)) | H2O + (2E,7Z,10Z)-hexadecatrienoyl-CoA → 3-hydroxy-(7Z,10Z)-hexadecadienoyl-CoA | cytosol | - | g6723_t1 | -
KAT162_3OXO7Z10Z_x: Beta-ketoacyl CoA thiolase (16:2 3-oxo-(7Z,10Z)) | 3-oxo-(7Z,10Z)-hexadecadienoyl-CoA + CoA → Acetyl-CoA + (5Z,8Z)-tetradecadienoyl-CoA | cytosol | - | g1444_t1 | -
ECH143_2E5Z8Z_x: Enoyl-CoA hydratase (14:3(2E,5Z,8Z)) | H2O + (2E,5Z,8Z)-tetradecatrienoyl-CoA → 3-hydroxy-(5Z,8Z)-tetradecadienoyl-CoA | cytosol | - | g6723_t1 | -
ECOAI122_3Z6Z_x: Delta-3(Z)-Delta-2(E)-enoyl-CoA isomerase (12:2(3Z,6Z)) | (3Z,6Z)-dodecadienoyl-CoA → (2E,6Z)-dodecadienoyl-CoA | cytosol | - | g6723_t1 | -
ECH122_2E6Z_x: Enoyl-CoA hydratase (12:2(2E,6Z)) | (2E,6Z)-dodecadienoyl-CoA + H2O → 3-hydroxy-(6Z)-dodecenoyl-CoA | cytosol | - | g6723_t1 | -
ACOAOX101_4Z_x: Acyl-CoA oxidase (10:1(4Z)) | (4Z)-decenoyl-CoA + FAD, oxidized → (2E,4Z)-decadienoyl-CoA + FADH2, reduced | cytosol | - | g5019_t1 | -
ECOAI101_3E_x: Delta-3(Z)-Delta-2(E)-enoyl-CoA isomerase (10:1(3E)) | (3E)-decenoyl-CoA → Trans-Dec-2-enoyl-CoA | cytosol | - | g6723_t1 | -
HADH163_3H7Z10Z13Z_x: 3-hydroxacyl-CoA dehydrogenase (16:3 3-hydroxy-(7Z,10Z,13Z)) | 3-hydroxy-(7Z,10Z,13Z)-hexadecatrienoyl-CoA + NAD+ → 3-oxo-(7Z,10Z,13Z)-hexadecatrienoyl-CoA + H+ + NADH | cytosol | - | g6723_t1 | -
HADH143_3H5Z8Z11Z_x: 3-hydroxacyl-CoA dehydrogenase (14:3 3-hydroxy-(5Z,8Z,11Z)) | 3-hydroxy-(5Z,8Z,11Z)-tetradecatrienoyl-CoA + NAD+ → 3-oxo-(5Z,8Z,11Z)-tetradecatrienoyl-CoA + H+ + NADH | cytosol | - | g6723_t1 | -
ECH123_2E6Z9Z_x: Enoyl-CoA hydratase (12:3(2E,6Z,9Z)) | (2E,6Z,9Z)-dodecatrienoyl-CoA + H2O → 3-hydroxy-(6Z,9Z)-dodecadienoyl-CoA | cytosol | - | g6723_t1 | -
HADH122_3H6Z9Z_x: 3-hydroxacyl-CoA dehydrogenase (12:2 3-hydroxy-(6Z,9Z)) | 3-hydroxy-(6Z,9Z)-dodecadienoyl-CoA + NAD+ → 3-oxo-(6Z,9Z)-dodecadienoyl-CoA + H+ + NADH | cytosol | - | g6723_t1 | -
ECH102_2E7Z_x: Enoyl-CoA hydratase (10:2(2E,7Z)) | (2E,7Z)-decadienoyl-CoA + H2O → 3-hydroxy-(7Z)-decenoyl-CoA | cytosol | - | g6723_t1 | -
ACOAOX226_4Z7Z10Z13Z16Z19Z_x: Acyl-CoA oxidase (22:6(4Z,7Z,10Z,13Z,16Z,19Z)) | (4Z,7Z,10Z,13Z,16Z,19Z)-docosahexaenoyl-CoA + FAD, oxidized → (2E,4Z,7Z,10Z,13Z,16Z,19Z)-docosaheptaenoyl-CoA + FADH2, reduced | cytosol | - | g5019_t1 | -
DECOAR227_2E4Z7Z10Z13Z16Z19Z_x: 2,4-dienoyl-CoA reductase (NADPH) (22:7(2E,4Z,7Z,10Z,13Z,16Z,19Z)) | (2E,4Z,7Z,10Z,13Z,16Z,19Z)-docosaheptaenoyl-CoA + H+ + NADPH → (3E,7Z,10Z,13Z,16Z,19Z)-docosahexaenoyl-CoA + NADP+ | cytosol | - | g10902_t1 | -
ECOAI226_3E7Z10Z13Z16Z19Z_x: Delta-3(Z)-Delta-2(E)-enoyl-CoA isomerase (22:6(3E,7Z,10Z,13Z,16Z,19Z)) | (3E,7Z,10Z,13Z,16Z,19Z)-docosahexaenoyl-CoA → (2E,7Z,10Z,13Z,16Z,19Z)-docosahexaenoyl-CoA | cytosol | - | g6723_t1 | -
ECH226_2E7Z10Z13Z16Z19Z_x: Enoyl-CoA hydratase (22:6(2E,7Z,10Z,13Z,16Z,19Z)) | (2E,7Z,10Z,13Z,16Z,19Z)-docosahexaenoyl-CoA + H2O → 3-hydroxy-(7Z,10Z,13Z,16Z,19Z)-docosapentaenoyl-CoA | cytosol | - | g6723_t1 | -
HADH225_3H7Z10Z13Z16Z19Z_x: 3-hydroxacyl-CoA dehydrogenase (22:5 3-hydroxy-(7Z,10Z,13Z,16Z,19Z)) | 3-hydroxy-(7Z,10Z,13Z,16Z,19Z)-docosapentaenoyl-CoA + NAD+ → 3-oxo-(7Z,10Z,13Z,16Z,19Z)-docosapentaenoyl-CoA + H+ + NADH | cytosol | - | g6723_t1 | -
KAT225_3OXO7Z10Z13Z16Z19Z_x: Beta-ketoacyl CoA thiolase (22:5 3-oxo-(7Z,10Z,13Z,16Z,19Z)) | 3-oxo-(7Z,10Z,13Z,16Z,19Z)-docosapentaenoyl-CoA + CoA → Acetyl-CoA + (5Z,8Z,11Z,14Z,17Z)-eicosapentaenoyl-CoA | cytosol | - | g1444_t1 | -
ACOAOX205_5Z8Z11Z14Z17Z_x: Acyl-CoA oxidase (20:5(5Z,8Z,11Z,14Z,17Z)) | FAD, oxidized + (5Z,8Z,11Z,14Z,17Z)-eicosapentaenoyl-CoA → (2E,5Z,8Z,11Z,14Z,17Z)-eicosahexaenoyl-CoA + FADH2, reduced | cytosol | - | g5019_t1 | -
ECH206_2E5Z8Z11Z14Z17Z_x: Enoyl-CoA hydratase (20:6(2E,5Z,8Z,11Z,14Z,17Z)) | (2E,5Z,8Z,11Z,14Z,17Z)-eicosahexaenoyl-CoA + H2O → 3-hydroxy-(5Z,8Z,11Z,14Z,17Z)-eicosapentaenoyl-CoA | cytosol | - | g6723_t1 | -
HADH205_3H5Z8Z11Z14Z17Z_x: 3-hydroxacyl-CoA dehydrogenase (20:5 3-hydroxy-(5Z,8Z,11Z,14Z,17Z)) | 3-hydroxy-(5Z,8Z,11Z,14Z,17Z)-eicosapentaenoyl-CoA + NAD+ → 3-oxo-(5Z,8Z,11Z,14Z,17Z)-eicosapentaenoyl-CoA + H+ + NADH | cytosol | - | g6723_t1 | -
KAT205_3OXO5Z8Z11Z14Z17Z_x: Beta-ketoacyl CoA thiolase (20:5 3-oxo-(5Z,8Z,11Z,14Z,17Z)) | 3-oxo-(5Z,8Z,11Z,14Z,17Z)-eicosapentaenoyl-CoA + CoA → Acetyl-CoA + (3Z,6Z,9Z,12Z,15Z)-octadecapentaenoyl-CoA | cytosol | - | g1444_t1 | -
ECOAI185_3Z6Z9Z12Z15Z_x: Delta-3(Z)-Delta-2(E)-enoyl-CoA isomerase (18:5(3Z,6Z,9Z,12Z,15Z)) | (3Z,6Z,9Z,12Z,15Z)-octadecapentaenoyl-CoA → (2E,6Z,9Z,12Z,15Z)-octadecapentaenoyl-CoA | cytosol | - | g6723_t1 | -
ECH185_2E6Z9Z12Z15Z_x: Enoyl-CoA hydratase (18:5(2E,6Z,9Z,12Z,15Z)) | H2O + (2E,6Z,9Z,12Z,15Z)-octadecapentaenoyl-CoA → 3-hydroxy-(6Z,9Z,12Z,15Z)-octadecatetraenoyl-CoA | cytosol | - | g6723_t1 | -
HADH184_3H6Z9Z12Z15Z_x: 3-hydroxacyl-CoA dehydrogenase (18:4 3-hydroxy-(6Z,9Z,12Z,15Z)) | 3-hydroxy-(6Z,9Z,12Z,15Z)-octadecatetraenoyl-CoA + NAD+ → 3-oxo-(6Z,9Z,12Z,15Z)-octadecatetraenoyl-CoA + H+ + NADH | cytosol | - | g6723_t1 | -
KAT184_3OXO6Z9Z12Z15Z_x: Beta-ketoacyl CoA thiolase (18:4 3-oxo-(6Z,9Z,12Z,15Z)) | 3-oxo-(6Z,9Z,12Z,15Z)-octadecatetraenoyl-CoA + CoA → Acetyl-CoA + (4Z,7Z,10Z,13Z)-hexadecatetraenoyl-CoA | cytosol | - | g1444_t1 | -
ACOAOX164_4Z7Z10Z13Z_x: Acyl-CoA oxidase (16:4(4Z,7Z,10Z,13Z)) | FAD, oxidized + (4Z,7Z,10Z,13Z)-hexadecatetraenoyl-CoA → FADH2, reduced + (2E,4Z,7Z,10Z,13Z)-hexadecapentaenoyl-CoA | cytosol | - | g5019_t1 | -
DECOAR165_2E4Z7Z10Z13Z_x: 2,4-dienoyl-CoA reductase (NADPH) (16:5(2E,4Z,7Z,10Z,13Z)) | H+ + (2E,4Z,7Z,10Z,13Z)-hexadecapentaenoyl-CoA + NADPH → (3E,7Z,10Z,13Z)-hexadecatetraenoyl-CoA + NADP+ | cytosol | - | g10902_t1 | -
ECOAI164_3E7Z10Z13Z_x: Delta-3(Z)-Delta-2(E)-enoyl-CoA isomerase (16:4(3E,7Z,10Z,13Z)) | (3E,7Z,10Z,13Z)-hexadecatetraenoyl-CoA → (2E,7Z,10Z,13Z)-hexadecatetraenoyl-CoA | cytosol | - | g6723_t1 | -
CAT21612E_m: Carnitine acyltransferase II (C16:1(2E))-CoA forming) | CoA + (2E)-hexadecenoyl-l-carnitine ⇌ L-Carnitine + Trans-Hexadec-2-enoyl-CoA | cytosol | - | g6508_t1 | -
FAOXC70_m: Beta oxidation (odd chain) C(7:0) | 2 CoA + 2 FAD, oxidized + 2 H2O + heptanoyl-COA + 2 NAD+ → 2 Acetyl-CoA + 2 FADH2, reduced + 2 H+ + 2 NADH + Propanoyl-CoA | cytosol | - | g6385_t1 or (g6385_t1 and g6462_t1) or (g6385_t1 and g7884_t1) or (g6385_t1 and g6462_t1 and g7884_t1) | -

Genes: g5019_t1, g6723_t1, g1444_t1, g10902_t1, g6508_t1, g6385_t1, g6462_t1, g7884_t1